One subsystem of EMBL GEMs Lysinimicrobium subtropicum NBRC 109396, a genome-scale metabolic model of Lysinimicrobium subtropicum NBRC 109396: 9 reactions and 9 genes.
The model file names no subsystems; reactions are grouped by the subsystem or pathway that their identifiers have in BiGG, VMH, KEGG or MetaCyc, so a group may be only a fragment of its pathway.

- D-Glucose 6-phosphate + NADP+ ⇌ 6-phospho-D-glucono-1,5-lactone + H+ + NADPH in the cytosol. Glucose 6-phosphate dehydrogenase (EC 1.1.1.49), encoded by WP_062306833.1 or WP_062308283.1.
- 6-phospho-D-glucono-1,5-lactone + H2O → 6-Phospho-D-gluconate + H+ in the cytosol. 6-phosphogluconolactonase (EC 3.1.1.31), encoded by WP_062306842.1.
- 6-Phospho-D-gluconate + NADP+ → CO2 + NADPH + D-Ribulose 5-phosphate in the cytosol. Phosphogluconate dehydrogenase (EC 1.1.1.44), encoded by WP_062303499.1 or WP_062308287.1.
- D-Ribulose 5-phosphate ⇌ D-Xylulose 5-phosphate in the cytosol. Ribulose 5-phosphate 3-epimerase (EC 5.1.3.1), encoded by WP_062306276.1.
- Alpha-D-Ribose 5-phosphate + D-Xylulose 5-phosphate ⇌ Glyceraldehyde 3-phosphate + Sedoheptulose 7-phosphate in the cytosol. Transketolase (EC 2.2.1.1), encoded by WP_062306828.1.
- D-Erythrose 4-phosphate + D-Xylulose 5-phosphate ⇌ D-Fructose 6-phosphate + Glyceraldehyde 3-phosphate in the cytosol. Transketolase (EC 2.2.1.1), encoded by WP_062306828.1.
- ATP + Sedoheptulose 7-phosphate → ADP + H+ + Sedoheptulose 1,7-bisphosphate in the cytosol. Phosphofructokinase (s7p) (EC 2.7.1.11), encoded by WP_062303600.1.
- Sedoheptulose 1,7-bisphosphate ⇌ Dihydroxyacetone phosphate + D-Erythrose 4-phosphate in the cytosol. Sedoheptulose 1,7-bisphosphate D-glyceraldehyde-3-phosphate-lyase (EC 4.1.2.13), no gene assigned.
- Alpha-D-Ribose 5-phosphate ⇌ D-Ribulose 5-phosphate in the cytosol. Ribose-5-phosphate isomerase (EC 5.3.1.6), encoded by WP_062307799.1.

Subsystem: Pentose phosphate pathway